Organism: Halococcus morrhuae DSM 1307
Category: Metabolite Pathway / Metabolic
Propagated by homology from SMP0000837

## Description
The biosynthesis of threonine starts with oxalacetic acid interacting with an L-glutamic acid through an aspartate aminotransferase resulting in a oxoglutaric acid and an L-aspartic acid. The latter compound is then phosphorylated by an ATP driven Aspartate kinase resulting in an a release of an ADP and an L-aspartyl-4-phosphate. L-aspartyl-4-phosphate then interacts with a hydrogen ion through an NADPH driven aspartate semialdehyde dehydrogenase resulting in the release of a phosphate, an NADP and a L-aspartate-semialdehyde. The latter compound interacts with a hydrogen ion through a NADPH driven aspartate kinase / homoserine dehydrogenase resulting in the release of an NADP and a L-homoserine. L-homoserine is phosphorylated through an ATP driven homoserine kinase resulting in the release of an ADP, a hydrogen ion and a O-phosphohomoserine. O-phosphohomoserine then interacts with a water molecule and threonine synthase resulting in the release of a phosphate and an L-threonine.

## Compounds and other labels in the diagram
a [protein]-(L-serine/L-threonine) ; a [protein]-(L-serine/L-threonine) phosphate; Acetyl-CoA; Aminomalonic acid; Calcium; Glycine; L-2-Amino-3-oxobutanoic acid; L-Aspartate-semialdehyde; L-Aspartic acid; L-Aspartyl-4-phosphate; L-Glutamic acid; L-Homoserine; L-Threonine; NADH; NAD  H+; NADP; NADPH; O-Phosphohomoserine; Oxalacetic acid; Oxoglutaric acid; Protein; Pyridoxal 5'-phosphate; Zinc (II) ion

## Reactions among these elements
1. L-Aspartate-semialdehyde + Phosphate + NADP <= L-Aspartyl-4-phosphate + NADPH + Hydrogen Ion; catalysed by Aspartate-semialdehyde dehydrogenase

Pathway: Threonine Biosynthesis (SMP0400183)